FoF1-type ATP synthase in Singulisphaera acidiphila DSM 18658

Genome GCF_000242455.2 (Planctomycetota); 9 of 12 orthologous groups present.

- AtpA, FoF1-type ATP synthase, alpha subunit (COG0056; EC 7.1.2.2): SINAC_RS09970 (WP_015245544.1, 519 aa), SINAC_RS33685 (WP_015250009.1, 569 aa)
  ATP + H2O + 4 H(+)(in) = ADP + phosphate + 5 H(+)(out)
- AtpD, FoF1-type ATP synthase, beta subunit (COG0055; EC 7.1.2.2): SINAC_RS09935 (WP_015245537.1, 507 aa), SINAC_RS33700 (WP_015250012.1, 478 aa)
  ATP + H2O + 4 H(+)(in) = ADP + phosphate + 5 H(+)(out)
- AtpG, FoF1-type ATP synthase, gamma subunit (COG0224; EC 7.1.2.2): SINAC_RS09975 (WP_015245545.1, 297 aa), SINAC_RS33695 (WP_015250011.1, 309 aa)
  ATP + H2O + 4 H(+)(in) = ADP + phosphate + 5 H(+)(out)
- AtpH, FoF1-type ATP synthase, delta subunit (COG0712; EC 7.1.2.2): SINAC_RS33680 (WP_015250008.1, 214 aa)
  ATP + H2O + 4 H(+)(in) = ADP + phosphate + 5 H(+)(out)
- AtpC, FoF1-type ATP synthase, epsilon subunit (COG0355; EC 7.1.2.2): SINAC_RS09940 (WP_261339215.1, 125 aa), SINAC_RS33705 (WP_015250013.1, 148 aa)
  ATP + H2O + 4 H(+)(in) = ADP + phosphate + 5 H(+)(out)
- AtpB, FoF1-type ATP synthase, membrane subunit a (COG0356; EC 7.1.2.2): SINAC_RS09955 (WP_015245541.1, 223 aa), SINAC_RS33665 (WP_015250005.1, 273 aa)
  ATP + H2O + 4 H(+)(in) = ADP + phosphate + 5 H(+)(out)
- AtpF, FoF1-type ATP synthase, membrane subunit b or b' (COG0711; EC 7.1.2.2): SINAC_RS09965 (WP_015245543.1, 298 aa), SINAC_RS24455 (WP_015248245.1, 920 aa), SINAC_RS33675 (WP_015250007.1, 232 aa)
  ATP + H2O + 4 H(+)(in) = ADP + phosphate + 5 H(+)(out)
- AtpE, FoF1-type ATP synthase, membrane subunit c/Archaeal/vacuolar-type H+-ATPase, subunit K (COG0636; EC 7.1.2.2): SINAC_RS09960 (WP_015245542.1, 93 aa), SINAC_RS33670 (WP_015250006.1, 105 aa)
  ATP + H2O + 4 H(+)(in) = ADP + phosphate + 5 H(+)(out)
- AtpR, Na+-translocating membrane ATPase (N-ATPase) assembly subunit AtpR (COG5757; EC 7.1.2.2): SINAC_RS09950 (WP_015245540.1, 108 aa)
  ATP + H2O + 4 H(+)(in) = ADP + phosphate + 5 H(+)(out)
Not found in this genome: AtpI (COG3312), AtpZ (COG5336), Atp1 (COG5756)
